A KEGG organism pathway
Organism: Legionella hackeliae (Prokaryotes > Bacteria > other Gammaproteobacteria > Legionella)
Projected from a reference pathway through KEGG orthologs, so not all of it need apply to this organism.

[Reactions]
* 4-Hydroxy-2-oxopentanoate => Acetaldehyde. Acetaldehyde + Pyruvate <=> 4-Hydroxy-2-oxopentanoate (R00750, EC 4.1.3.39). Catalysed by 4-hydroxy 2-oxovalerate aldolase: LHA_2302.
* Phenylpyruvate <=> L-Phenylalanine. L-Phenylalanine + 2-Oxoglutarate <=> Phenylpyruvate + L-Glutamate (R00694, EC 2.6.1.1, 2.6.1.9). Catalysed by aspartate aminotransferase: aatA (LHA_0055); histidinol-phosphate aminotransferase: hisC (LHA_1016), hisC (LHA_1406).
* Phenylpyruvate => 2-Hydroxyphenylacetate. Phenylpyruvate + Oxygen <=> 2-Hydroxyphenylacetate + CO2 (R01372, EC 1.13.11.27). Catalysed by 4-hydroxyphenylpyruvate dioxygenase: lly (LHA_1110), LHA_0500.
* D-Phenylalanine <=> Phenylpyruvate. D-Phenylalanine + 2-Oxoglutarate <=> Phenylpyruvate + D-Glutamate (R01582, EC 2.6.1.21). Catalysed by D-alanine transaminase: ala (LHA_1641).
* 2-Phenylacetamide => Phenylacetic acid. 2-Phenylacetamide + H2O <=> Phenylacetic acid + Ammonia (R02540, EC 3.5.1.4). Catalysed by amidase: LHA_1620, LHA_1651, LHA_3104.
* L-Phenylalanine => 2-Phenylacetamide. L-Phenylalanine + Oxygen <=> 2-Phenylacetamide + CO2 (R00698, EC 1.11.1.21). Catalysed by catalase-peroxidase: katG (LHA_2511).
* L-Phenylalanine => L-Tyrosine. Tetrahydrobiopterin + L-Phenylalanine + Oxygen <=> Dihydrobiopterin + L-Tyrosine + H2O (R01795, EC 1.14.16.1). Catalysed by phenylalanine-4-hydroxylase: phhA (LHA_0829).

This pathway is Phenylalanine metabolism - Legionella hackeliae.
KEGG pathway lha00360
Class: Metabolism > Amino acid metabolism
